L-valine biosynthesis in Flavonifractor plautii 1_3_50AFAA

Class: Amino-acid biosynthesis. Proteins placed by automatic annotation (unreviewed entries).

Sub-pathway: L-valine from pyruvate
Step 1 of 4: acetolactate synthase (EC 2.2.1.6). Genes: HMPREF9460_02689 (A0A096B648), HMPREF9460_02688 (A0A096DAH2)
  2 pyruvate + H(+) = (2S)-2-acetolactate + CO2 [RHEA:25249]
Step 2 of 4: ketol-acid reductoisomerase (NADP(+)) (EC 1.1.1.86); ketol-acid reductoisomerase [NAD(P)(+)] (EC 1.1.1.383). Genes: ilvC (HMPREF9460_02686, A0A096CI71)
  (2R)-2,3-dihydroxy-3-methylbutanoate + NADP(+) = (2S)-2-acetolactate + NADPH + H(+) [RHEA:22068]
  (2R,3R)-2,3-dihydroxy-3-methylpentanoate + NADP(+) = (S)-2-ethyl-2-hydroxy-3-oxobutanoate + NADPH + H(+) [RHEA:13493]
Step 3 of 4: dihydroxy-acid dehydratase (EC 4.2.1.9). Genes: ilvD (HMPREF9460_03195, A0A096B4Q6), ilvD (HMPREF9460_00568, A0A096BC58)
  (2R)-2,3-dihydroxy-3-methylbutanoate = 3-methyl-2-oxobutanoate + H2O [RHEA:24809]
  (2R,3R)-2,3-dihydroxy-3-methylpentanoate = (S)-3-methyl-2-oxopentanoate + H2O [RHEA:27694]
Step 3 of 4: dihydroxy-acid dehydratase (EC 4.2.1.9). Genes: ilvD (HMPREF9460_03341, A0A096B471)
  (2R,3R)-2,3-dihydroxy-3-methylpentanoate = (S)-3-methyl-2-oxopentanoate + H2O [RHEA:27694]
  (2R)-2,3-dihydroxy-3-methylbutanoate = 3-methyl-2-oxobutanoate + H2O [RHEA:24809]
Step 4 of 4: branched-chain-amino-acid transaminase (EC 2.6.1.42). Genes: HMPREF9460_03227 (A0A096CGH6)
  L-isoleucine + 2-oxoglutarate = (S)-3-methyl-2-oxopentanoate + L-glutamate [RHEA:24801]
  L-valine + 2-oxoglutarate = 3-methyl-2-oxobutanoate + L-glutamate [RHEA:24813]
  L-leucine + 2-oxoglutarate = 4-methyl-2-oxopentanoate + L-glutamate [RHEA:18321]
